O-Antigen nucleotide sugar biosynthesis - Terriglobus albidus
KEGG pathway talb00541
Organism: Terriglobus albidus (Prokaryotes > Bacteria > Acidobacteriota > Terriglobus)
The steps and any description are KEGG's general ones. This genome's genes are matched to them by orthology.
Class: Metabolism > Glycan biosynthesis and metabolism

ADP-LDmanHep biosynthesis, sedoheptulose-7P => ADP-LDmanHep (module M00064, complete in this genome):
1. Sedoheptulose 7-phosphate <=> D-glycero-beta-D-manno-Heptose 7-phosphate (R05645, EC 5.3.1.28). Catalysed by D-sedoheptulose 7-phosphate isomerase: FTW19_12970.
2. D-glycero-beta-D-manno-Heptose 7-phosphate => D-glycero-beta-D-manno-Heptose 1,7-bisphosphate. ATP + D-glycero-beta-D-manno-Heptose 7-phosphate <=> ADP + D-glycero-beta-D-manno-Heptose 1,7-bisphosphate (R05646, EC 2.7.1.167). Catalysed by D-beta-D-heptose 7-phosphate kinase / D-beta-D-heptose 1-phosphate adenosyltransferase: hldE (FTW19_19245).
3. D-glycero-beta-D-manno-Heptose 1,7-bisphosphate => D-glycero-beta-D-manno-Heptose 1-phosphate. D-glycero-beta-D-manno-Heptose 1,7-bisphosphate + H2O <=> D-glycero-beta-D-manno-Heptose 1-phosphate + Orthophosphate (R05647, EC 3.1.3.82). Catalysed by D-glycero-D-manno-heptose 1,7-bisphosphate phosphatase: FTW19_04435.
4. D-glycero-beta-D-manno-Heptose 1-phosphate => ADP-D-glycero-beta-D-manno-heptose. ATP + D-glycero-beta-D-manno-Heptose 1-phosphate <=> Diphosphate + ADP-D-glycero-beta-D-manno-heptose (R05644, EC 2.7.7.70). Catalysed by D-beta-D-heptose 7-phosphate kinase / D-beta-D-heptose 1-phosphate adenosyltransferase: hldE.
5. ADP-D-glycero-beta-D-manno-heptose <=> ADP-L-glycero-beta-D-manno-heptose (R05176, EC 5.1.3.20). Catalysed by ADP-L-glycero-D-manno-heptose 6-epimerase: rfaD (FTW19_19240).

CMP-KDO biosynthesis, ribulose-5P => CMP-KDO (module M00063, complete in this genome):
1. D-Ribulose 5-phosphate <=> D-Arabinose 5-phosphate. D-Arabinose 5-phosphate <=> D-Ribulose 5-phosphate (R01530, EC 5.3.1.13). Catalysed by arabinose-5-phosphate isomerase: FTW19_24425.
2. D-Arabinose 5-phosphate => 3-Deoxy-D-manno-octulosonate 8-phosphate. 3-Deoxy-D-manno-octulosonate 8-phosphate + Orthophosphate <=> Phosphoenolpyruvate + D-Arabinose 5-phosphate + H2O (R03254, EC 2.5.1.55). Catalysed by 2-dehydro-3-deoxyphosphooctonate aldolase (KDO 8-P synthase): FTW19_01200.
3. 3-Deoxy-D-manno-octulosonate 8-phosphate => 3-Deoxy-D-manno-octulosonate. 3-Deoxy-D-manno-octulosonate 8-phosphate + H2O <=> 3-Deoxy-D-manno-octulosonate + Orthophosphate (R03350, EC 3.1.3.45). Catalysed by 3-deoxy-D-manno-octulosonate 8-phosphate phosphatase (KDO 8-P phosphatase): FTW19_05930.
4. 3-Deoxy-D-manno-octulosonate => CMP-3-deoxy-D-manno-octulosonate. CTP + 3-Deoxy-D-manno-octulosonate <=> Diphosphate + CMP-3-deoxy-D-manno-octulosonate (R03351, EC 2.7.7.38). Catalysed by 3-deoxy-manno-octulosonate cytidylyltransferase (CMP-KDO synthetase): kdsB (FTW19_18975).

dTDP-L-Rha biosynthesis, Glc-1P => dTDP-L-Rha (module M00793, complete in this genome):
1. D-Glucose 1-phosphate => dTDP-glucose. dTTP + D-Glucose 1-phosphate <=> Diphosphate + dTDP-glucose (R02328, EC 2.7.7.24). Catalysed by glucose-1-phosphate thymidylyltransferase: rfbA (FTW19_15995).
2. dTDP-glucose => dTDP-4-oxo-6-deoxy-D-glucose. dTDP-glucose <=> dTDP-4-oxo-6-deoxy-D-glucose + H2O (R06513, EC 4.2.1.46). Catalysed by dTDP-glucose 4,6-dehydratase: rfbB (FTW19_16000), FTW19_16925.
3. dTDP-4-oxo-6-deoxy-D-glucose <=> dTDP-4-dehydro-beta-L-rhamnose (R06514, EC 5.1.3.13). Catalysed by dTDP-4-dehydrorhamnose 3,5-epimerase: rfbC (FTW19_15985).
4. dTDP-4-dehydro-beta-L-rhamnose => dTDP-L-rhamnose. dTDP-L-rhamnose + NADP+ <=> dTDP-4-dehydro-beta-L-rhamnose + NADPH + H+ (R02777, EC 1.1.1.133). Catalysed by dTDP-4-dehydrorhamnose reductase: rfbD (FTW19_15990).

CDP-Abe biosynthesis, Glc-1P => CDP-Abe (module M01030, partly present):
1. D-Glucose 1-phosphate <=> CDP-glucose. CTP + D-Glucose 1-phosphate <=> Diphosphate + CDP-glucose (R00956, EC 2.7.7.33). Catalysed by glucose-1-phosphate cytidylyltransferase: rfbF (FTW19_08035), rfbF (FTW19_15125).
2. CDP-glucose => CDP-4-dehydro-6-deoxy-D-glucose. CDP-glucose <=> CDP-4-dehydro-6-deoxy-D-glucose + H2O (R02426, EC 4.2.1.45). Catalysed by CDP-glucose 4,6-dehydratase: rfbG (FTW19_08030), rfbG (FTW19_15130).
3. CDP-4-dehydro-6-deoxy-D-glucose => CDP-4-dehydro-3,6-dideoxy-D-glucose. CDP-4-dehydro-3,6-dideoxy-D-glucose + NAD+ + H2O <=> CDP-4-dehydro-6-deoxy-D-glucose + NADH + H+ (R03391, EC 1.17.1.1). Catalysed by CDP-4-dehydro-6-deoxyglucose reductase, E1: rfbH (FTW19_08040), rfbH (FTW19_15120). Alternatively: CDP-4-dehydro-3,6-dideoxy-D-glucose + NADP+ + H2O <=> CDP-4-dehydro-6-deoxy-D-glucose + NADPH + H+ (R03392, EC 1.17.1.1). Catalysed by CDP-4-dehydro-6-deoxyglucose reductase, E1: rfbH.
4. CDP-4-dehydro-3,6-dideoxy-D-glucose => CDP-abequose. Reaction R08711. No gene is listed for this step.

GDP-DDmanHep biosynthesis, sedoheptulose-7P => GDP-DDmanHep (module M01028, partly present):
1. Sedoheptulose 7-phosphate <=> D-glycero-alpha-D-manno-Heptose 7-phosphate (R09769, EC 5.3.1.28). Catalysed by D-sedoheptulose 7-phosphate isomerase: FTW19_12970.
2. D-glycero-alpha-D-manno-Heptose 7-phosphate => D-glycero-alpha-D-manno-Heptose 1,7-bisphosphate. Reaction R09770. No gene is listed for this step.
3. D-glycero-alpha-D-manno-Heptose 1,7-bisphosphate => D-glycero-alpha-D-manno-Heptose 1-phosphate. D-glycero-alpha-D-manno-Heptose 1,7-bisphosphate + H2O <=> D-glycero-alpha-D-manno-Heptose 1-phosphate + Orthophosphate (R09771, EC 3.1.3.83). Catalysed by D-glycero-D-manno-heptose 1,7-bisphosphate phosphatase: FTW19_04435.
4. D-glycero-alpha-D-manno-Heptose 1-phosphate => GDP-D-glycero-alpha-D-manno-heptose. Reaction R09772. No gene is listed for this step.

Further reactions:
UDP-glucose => UDP-glucuronate. UDP-glucose + H2O + 2 NAD+ <=> UDP-glucuronate + 2 NADH + 2 H+ (R00286, EC 1.1.1.22). Catalysed by UDPglucose 6-dehydrogenase: FTW19_16930.
UDP-N-acetyl-alpha-D-glucosamine => UDP-N-acetyl-2-amino-2-deoxy-D-glucuronate. UDP-N-acetyl-alpha-D-glucosamine + 2 NAD+ + H2O <=> UDP-N-acetyl-2-amino-2-deoxy-D-glucuronate + 2 NADH + 2 H+ (R00421, EC 1.1.1.136). Catalysed by UDP-N-acetyl-D-glucosamine dehydrogenase: FTW19_01875, FTW19_11810.
UDP-2,3-diacetamido-2,3-dideoxy-alpha-D-glucuronate <=> UDP-2,3-diacetamido-2,3-dideoxy-alpha-D-mannuronate (R09600, EC 5.1.3.23). Catalysed by UDP-GlcNAc3NAcA epimerase: FTW19_11825.
D-Mannose 1-phosphate <=> GDP-mannose. GTP + D-Mannose 1-phosphate <=> Diphosphate + GDP-mannose (R00885, EC 2.7.7.13). Catalysed by mannose-1-phosphate guanylyltransferase: FTW19_05675, FTW19_19030.
N-Acetylneuraminate => N-Acetyl-D-mannosamine. N-Acetylneuraminate <=> N-Acetyl-D-mannosamine + Pyruvate (R01811, EC 4.1.3.3). Catalysed by N-acetylneuraminate lyase: FTW19_21335.
D-Glucose 1-phosphate <=> UDP-glucose. UTP + D-Glucose 1-phosphate <=> Diphosphate + UDP-glucose (R00289, EC 2.7.7.9). Catalysed by UTP--glucose-1-phosphate uridylyltransferase: galU (FTW19_04875).
N-Acetyl-alpha-D-glucosamine 1-phosphate => UDP-N-acetyl-alpha-D-glucosamine. UTP + N-Acetyl-alpha-D-glucosamine 1-phosphate <=> Diphosphate + UDP-N-acetyl-alpha-D-glucosamine (R00416, EC 2.7.7.23). Catalysed by bifunctional UDP-N-acetylglucosamine pyrophosphorylase / glucosamine-1-phosphate N-acetyltransferase: glmU (FTW19_15460).

Modules complete in this genome:
CMP-KDO biosynthesis, ribulose-5P => CMP-KDO (M00063)
ADP-LDmanHep biosynthesis, sedoheptulose-7P => ADP-LDmanHep (M00064)
dTDP-L-Rha biosynthesis, Glc-1P => dTDP-L-Rha (M00793)
